Peroxisomal fatty acid beta-oxidation in Rhodotorula taiwanensis

Class: Lipid metabolism. Proteins placed by automatic annotation (unreviewed entries).

Member: acyl-CoA oxidase (EC 1.3.3.6). Genes: BMF94_0430 (A0A2S5BHK0), BMF94_0358 (A0A2S5BIC7)
  a 2,3-saturated acyl-CoA + O2 = a (2E)-enoyl-CoA + H2O2 [RHEA:38959]
Other members. Genes: BMF94_3887 (A0A2S5B8F9)
